Pathway: Non-homologous end-joining - Augochlora pura
KEGG pathway apur03450
Organism: Augochlora pura (Eukaryotes > Animals > Insects > Hymenoptera)
Projected from a reference pathway through KEGG orthologs, so not all of it need apply to this organism.
Only part of this genome's gene assignments is listed here.
Class: Genetic Information Processing > Replication and repair

Nonhomologous end joining (NHEJ) eliminates DNA double-strand breaks (DSBs) by direct ligation. NHEJ involves binding of the KU heterodimer to double-stranded DNA ends, recruitment of DNA-PKcs (MRX complex in yeast), processing of ends, and recruitment of the DNA ligase IV (LIG4)-XRCC4 complex, which brings about ligation. A recent study shows that bacteria accomplish NHEJ using just two proteins (Ku and DNA ligase), whereas eukaryotes require many factors. NHEJ repairs DSBs at all stages of the cell cycle, bringing about the ligation of two DNA DSBs without the need for sequence homology, and so is error-prone.

Genes
Fen1 (144469844): flap endonuclease-1 [K04799; EC 3.1.-.-]
